Photobacterium_phosphoreum_S17_bc13_testmultiplegenomes (TheMEMOLab/SalmonMicrobialGenomeAtlas_SMGA): Reactions with no subsystem (part 1 of 4)
Organism: Photobacterium phosphoreum
324 reactions and 263 genes.

- 2 H+ + Hydrogen peroxide + 2 Ferrocytochrome c-553 <=> 2 H2O + 2 Ferricytochrome c-553 in the cytosol. ferrocytochrome c hydrogen peroxide oxidoreductase (EC 1.11.1.5), encoded by Photobacterium_phosphoreum_S17_bc13__testmultiplegenomes.RAST.CDS.3960.
- 4 H+ + O2 + 4 Ferrocytochrome c-553 => 2 H2O + 4 Ferricytochrome c-553 in the cytosol. Ferrocytochrome c oxygen oxidoreductase (EC 1.7.2.1, 1.9.3.1), encoded by Photobacterium_phosphoreum_S17_bc13__testmultiplegenomes.RAST.CDS.1916 or Photobacterium_phosphoreum_S17_bc13__testmultiplegenomes.RAST.CDS.1913 or Photobacterium_phosphoreum_S17_bc13__testmultiplegenomes.RAST.CDS.1915.
- ATP + H+ + Diphosphate <=> ADP + Inorganic triphosphate in the cytosol. polyphosphate kinase (EC 2.7.4.1), encoded by Photobacterium_phosphoreum_S17_bc13__testmultiplegenomes.RAST.CDS.2634.
- H2O + Inorganic triphosphate => 2 H+ + Phosphate + Diphosphate in the cytosol. Triphosphate phosphohydrolase (EC 3.6.1.1, 3.6.1.25), encoded by Photobacterium_phosphoreum_S17_bc13__testmultiplegenomes.RAST.CDS.2402.
- AMP + Inorganic triphosphate <=> ADP + Diphosphate in the cytosol. adenylate kinase Inorganic triphosphate, encoded by Photobacterium_phosphoreum_S17_bc13__testmultiplegenomes.RAST.CDS.2894.
- 2 ATP + Reduced-Flavoproteins + 2 Cbi(II) <=> 3 H+ + 2 Inorganic triphosphate + 2 Adenosyl cobinamide + Oxidized-Flavoproteins in the cytosol. R_rxn42230 (EC 2.5.1.17), encoded by Photobacterium_phosphoreum_S17_bc13__testmultiplegenomes.RAST.CDS.2026 or Photobacterium_phosphoreum_S17_bc13__testmultiplegenomes.RAST.CDS.1054.
- D-Glucose 6-phosphate <=> D-Fructose 6-phosphate in the cytosol. D glucose 6 phosphate aldose ketose isomerase (EC 5.3.1.9), encoded by Photobacterium_phosphoreum_S17_bc13__testmultiplegenomes.RAST.CDS.2265.
- D-Mannose 6-phosphate <=> D-Fructose 6-phosphate in the cytosol. D mannose 6 phosphate aldose ketose isomerase (EC 5.3.1.8), encoded by Photobacterium_phosphoreum_S17_bc13__testmultiplegenomes.RAST.CDS.1308.
- H2O + Lactose <=> D-Glucose + D-Galactose in the cytosol. Lactose galactohydrolase (EC 3.2.1.108, 3.2.1.23), encoded by Photobacterium_phosphoreum_S17_bc13__testmultiplegenomes.RAST.CDS.612.
- H2O + L-Cystathionine => Ammonium + Pyruvate + L-Homocysteine in the cytosol. Cystathionine L homocysteine lyase deaminating (EC 4.4.1.8), encoded by Photobacterium_phosphoreum_S17_bc13__testmultiplegenomes.RAST.CDS.369 or Photobacterium_phosphoreum_S17_bc13__testmultiplegenomes.RAST.CDS.370.
- Pyruvate + CTP => H+ + Phosphoenolpyruvate + CDP in the cytosol. CTP pyruvate 2 O phosphotransferase (EC 2.7.1.40), encoded by Photobacterium_phosphoreum_S17_bc13__testmultiplegenomes.RAST.CDS.24 or Photobacterium_phosphoreum_S17_bc13__testmultiplegenomes.RAST.CDS.2386.
- CDP + grxr <=> H2O + DCDP + grxo in the cytosol. ribonucleoside diphosphate reductase CDP glutaredoxin, encoded by Photobacterium_phosphoreum_S17_bc13__testmultiplegenomes.RAST.CDS.34.
- 3'-Phosphoadenylyl sulfate + grxr <=> H+ + Adenosine 3',5'-bisphosphate + Sulfite + grxo in the cytosol. phosphoadenylyl sulfate reductase glutaredoxin (EC 1.8.4.8), encoded by Photobacterium_phosphoreum_S17_bc13__testmultiplegenomes.RAST.CDS.34.
- ADP + grxr <=> H2O + DADP + grxo in the cytosol. ribonucleoside diphosphate reductase ADP glutaredoxin, encoded by Photobacterium_phosphoreum_S17_bc13__testmultiplegenomes.RAST.CDS.34.
- H+ + GMP + DATP <=> GDP + DADP in the cytosol. Guanylate kinase, encoded by Photobacterium_phosphoreum_S17_bc13__testmultiplegenomes.RAST.CDS.1887.
- UDP + grxr <=> H2O + DUDP + grxo in the cytosol. ribonucleoside diphosphate reductase UDP glutaredoxin, encoded by Photobacterium_phosphoreum_S17_bc13__testmultiplegenomes.RAST.CDS.34.
- H2O + Adenosine 3',5'-bisphosphate => Phosphate + AMP in the cytosol. Adenosine 3 5 bisphosphate 3 phosphohydrolase (EC 3.1.3.7), encoded by Photobacterium_phosphoreum_S17_bc13__testmultiplegenomes.RAST.CDS.2161 or Photobacterium_phosphoreum_S17_bc13__testmultiplegenomes.RAST.CDS.2335.
- Pyruvate + UTP => H+ + UDP + Phosphoenolpyruvate in the cytosol. UTP pyruvate 2 O phosphotransferase (EC 2.7.1.40), encoded by Photobacterium_phosphoreum_S17_bc13__testmultiplegenomes.RAST.CDS.24 or Photobacterium_phosphoreum_S17_bc13__testmultiplegenomes.RAST.CDS.2386.
- H2O + 3-Phospho-D-glyceroyl phosphate => H+ + Phosphate + 3-Phospho-D-glycerate in the cytosol. 3 Phospho D glyceroyl phosphate phosphohydrolase (EC 3.6.1.7), encoded by Photobacterium_phosphoreum_S17_bc13__testmultiplegenomes.RAST.CDS.847 or Photobacterium_phosphoreum_S17_bc13__testmultiplegenomes.RAST.CDS.3499.
- Maltose + Acetyl-CoA => Coenzyme A + Acetyl-maltose in the cytosol. Acetyl CoA maltose O acetyltransferase (EC 2.3.1.79), encoded by Photobacterium_phosphoreum_S17_bc13__testmultiplegenomes.RAST.CDS.3641 or Photobacterium_phosphoreum_S17_bc13__testmultiplegenomes.RAST.CDS.4043.
- Nicotinamide adenine dinucleotide + Dihydrolipoamide <=> H+ + Nicotinamide adenine dinucleotide - reduced + Lipoamide in the cytosol. Dihydrolipoamide NAD plus oxidoreductase (EC 1.8.1.4), encoded by Photobacterium_phosphoreum_S17_bc13__testmultiplegenomes.RAST.CDS.1637.
- Nicotinamide adenine dinucleotide + 3-Hydroxy-2-methylpropanoate <=> H+ + Nicotinamide adenine dinucleotide - reduced + 2-Methyl-3-oxopropanoate in the cytosol. 3 Hydroxy 2 methylpropanoate NAD plus oxidoreductase (EC 1.1.1.31), encoded by Photobacterium_phosphoreum_S17_bc13__testmultiplegenomes.RAST.CDS.2814 or Photobacterium_phosphoreum_S17_bc13__testmultiplegenomes.RAST.CDS.2002.
- O2 + 2 Isobutyryl-CoA => 2 H2O + 2 2-Methylprop-2-enoyl-CoA in the cytosol. 2 Methylpropanoyl CoA oxygen 2 3 oxidoreductase (EC 1.3.99.2), encoded by Photobacterium_phosphoreum_S17_bc13__testmultiplegenomes.RAST.CDS.600.
- O2 + 2 2-Methylbutanoyl-CoA => 2 H2O + 2 Trans-2-Methylbut-2-enoyl-CoA in the cytosol. S 2 methylbutanoyl CoA oxygen 2 3 oxidoreductase (EC 1.3.99.2), encoded by Photobacterium_phosphoreum_S17_bc13__testmultiplegenomes.RAST.CDS.600.
- O-Succinylbenzoyl-CoA => Coenzyme A + 1,4-Dihydroxy-2-naphthoate in the cytosol. O Succinylbenzoyl CoA 1 4 dihydroxy 2 naphthoate lyase (EC 4.1.3.36), encoded by Photobacterium_phosphoreum_S17_bc13__testmultiplegenomes.RAST.CDS.396.
- Hydroxy ethyl Thiamin diphosphate + 2-Oxobutanoate <=> Thiamine diphosphate + (S)-2-Aceto-2-hydroxybutanoate in the cytosol. S 2 Aceto 2 hydroxybutanoate pyruvate lyase carboxylating (EC 2.2.1.6), encoded by (Photobacterium_phosphoreum_S17_bc13__testmultiplegenomes.RAST.CDS.2384 or Photobacterium_phosphoreum_S17_bc13__testmultiplegenomes.RAST.CDS.2053) and (Photobacterium_phosphoreum_S17_bc13__testmultiplegenomes.RAST.CDS.2383 or Photobacterium_phosphoreum_S17_bc13__testmultiplegenomes.RAST.CDS.2054).
- 40.1102 ATP + 35.5403 H2O + 0.00280616 Thiamine diphosphate + 0.00280616 Riboflavin + 0.00280616 Nicotinamide adenine dinucleotide + 0.00280616 Fe2+ + 0.00280616 Iron (Fe3+) + 0.00280616 Nicotinamide adenine dinucleotide phosphate + 0.219088 L-Glutamate + 0.219088 L-Glutamine + 0.00280616 Reduced glutathione + 0.00280616 Coenzyme A + 0.0908319 UTP + 0.00280616 FMN + 0.00280616 Flavin adenine dinucleotide oxidized + 0.00280616 Pyridoxal 5'-phosphate + 0.127801 L-Methionine + 0.00280616 S-Adenosyl-L-methionine + 0.179456 L-Serine + 0.427934 L-Alanine + 0.00280616 Protoheme + 0.135407 GTP + 0.200831 L-Aspartate + 0.50987 Glycine + 0.00280616 UDP-N-acetyl-D-glucosamine + 0.285438 L-Lysine + 0.200831 L-Asparagine + 0.0841036 CTP + 0.00280616 Sulfate + 0.246697 L-Arginine + 0.0472019 L-Tryptophan + 0.154519 L-Phenylalanine + 0.120677 L-Tyrosine + 0.211073 L-Threonine + 0.0761465 L-Cysteine + 0.00280616 5,6,7,8-Tetrahydrofolate + 0.00280616 10-Formyltetrahydrofolate + 0.00280616 5-Methyltetrahydrofolate + 0.00280616 Biotin + 0.375389 L-Leucine + 0.0193871 DATP + 0.00280616 Putrescine + 0.0792636 L-Histidine + 0.352233 L-Valine + 0.184355 L-Proline + 0.00280616 Adenosylcobalamin + 0.0126577 DGTP + 0.00280616 Spermidine + 0.0193871 DTTP + 0.241799 L-Isoleucine + 0.0126577 DCTP + 0.00280616 Siroheme + 0.0250106 Undecaprenyl diphosphate + 0.00280616 Manganese + 0.00280616 Zinc + 0.00280616 Potassium + 0.00280616 ACP + 0.00280616 Calcium + 0.00280616 Copper + 0.00280616 Magnesium + 0.0311453 Phosphatidylethanolamine (dioctadecanoyl, n-C18:0) + 0.0311453 Phosphatidylglycerol (dioctadecanoyl, n-C18:0) + 0.00280616 Chloride + 0.00280616 Co2+ + 0.00280616 Ubiquinone-8 + 0.00280616 Menaquinone 8 + 0.00280616 2-Demethylmenaquinone 8 + 0.0250106 Core oligosaccharide lipid A + 0.0250106 PGP + 0.0311453 Cardiolipin (tetraoctadecanoyl, n-C18:0) + proteinsynth + dnarep + rnatrans => 40 H+ + 40 ADP + 39.9972 Phosphate + Biomass: total + 0.484608 Diphosphate + 0.00280616 5,6-Dimethylbenzimidazole + 0.00280616 Cobinamide + 0.00280616 Apoprotein + 0.0250106 PGPm1 in the cytosol. GramNegativeBiomass auto biomass, no gene assigned.
- Undecaprenyl-diphospho-N-acetylmuramoyl-(N-acetylglucosamine)-L-ala-D-glu-meso-2,6-diaminopimeloyl-D-ala-D-ala + PGPm1 <=> Undecaprenyl diphosphate + PGP in the cytosol. Peptidoglycan subunit synthesis, encoded by Photobacterium_phosphoreum_S17_bc13__testmultiplegenomes.RAST.CDS.3090 or Photobacterium_phosphoreum_S17_bc13__testmultiplegenomes.RAST.CDS.1615 or Photobacterium_phosphoreum_S17_bc13__testmultiplegenomes.RAST.CDS.4487 or Photobacterium_phosphoreum_S17_bc13__testmultiplegenomes.RAST.CDS.1813.
- ATP + H2O + Selenomethionine => H+ + Phosphate + Diphosphate + Se-Adenosylselenomethionine in the cytosol. ATP L selenomethione S adenosyltransferase (EC 2.5.1.6), encoded by Photobacterium_phosphoreum_S17_bc13__testmultiplegenomes.RAST.CDS.1594.
- ATP + Ammonium + Undecaprenyl-diphospho-N-acetylmuramoyl-(N-acetylglucosamine)-L-alanyl-D-glutamyl-L-lysyl-D-alanyl-D-alanine => H+ + ADP + Phosphate + Undecaprenyl-diphospho-N-acetylmuramoyl-(N-acetylglucosamine)-L-alanyl-D-glutaminyl-L-lysyl-D-alanyl-D-alanine in the cytosol. Undecaprenyl diphospho N acetylmuramoyl N acetylglucosamine (EC 6.3.1.2), encoded by Photobacterium_phosphoreum_S17_bc13__testmultiplegenomes.RAST.CDS.2138.
- ATP + Ammonium + Undecaprenyl-diphospho-N-acetylmuramoyl-(N-acetylglucosamine)-L-ala-D-glu-meso-2,6-diaminopimeloyl-D-ala-D-ala => H+ + ADP + Phosphate + Undecaprenyl-diphospho-N-acetylmuramoyl-(N-acetylglucosamine)-L-alanyl-D-glutaminyl-meso-2,6-diaminopimeloyl-D-alanyl-D-alanine in the cytosol. Undecaprenyl diphospho N acetylmuramoyl N acetylglucosamine (EC 6.3.1.2), encoded by Photobacterium_phosphoreum_S17_bc13__testmultiplegenomes.RAST.CDS.2138.
- Isopentenyl diphosphate + All trans Pentaprenyl diphosphate => H+ + Diphosphate + All trans Hexaprenyl diphosphate in the cytosol. R05613 (EC 2.5.1.-, 2.5.1.33), encoded by Photobacterium_phosphoreum_S17_bc13__testmultiplegenomes.RAST.CDS.2351.
- Isopentenyl diphosphate + All trans Hexaprenyl diphosphate => H+ + Diphosphate + All-trans-Heptaprenyl diphosphate in the cytosol. R05612 (EC 2.5.1.-, 2.5.1.30), encoded by Photobacterium_phosphoreum_S17_bc13__testmultiplegenomes.RAST.CDS.2351.
- 2 O2 + Nicotinamide adenine dinucleotide - reduced + 2 Nitric oxide => H+ + Nicotinamide adenine dinucleotide + 2 Nitrate in the cytosol. nitric oxide NADPH2 oxygen oxidoreductase (EC 1.14.12.17), encoded by Photobacterium_phosphoreum_S17_bc13__testmultiplegenomes.RAST.CDS.2252.
- 2 O2 + Nicotinamide adenine dinucleotide phosphate - reduced + 2 Nitric oxide => H+ + Nicotinamide adenine dinucleotide phosphate + 2 Nitrate in the cytosol. nitric oxide NADPH2 oxygen oxidoreductase (EC 1.14.12.17), encoded by Photobacterium_phosphoreum_S17_bc13__testmultiplegenomes.RAST.CDS.2252.
- H2O + 5-Hydroxyisourate => H+ + CO2 + alltn_R in the cytosol. R06063, encoded by unknown gene.
- H2O + 5-Hydroxyisourate => H+ + CO2 + Allantoin in the cytosol. R06064, encoded by unknown gene.
- ATP + Coenzyme A + Fatty acid (Iso-C14:0) => Diphosphate + AMP + itdcoa in the cytosol. FACOAL140ISO (EC 6.2.1.3), encoded by Photobacterium_phosphoreum_S17_bc13__testmultiplegenomes.RAST.CDS.2946 or Photobacterium_phosphoreum_S17_bc13__testmultiplegenomes.RAST.CDS.3107 or Photobacterium_phosphoreum_S17_bc13__testmultiplegenomes.RAST.CDS.2381.
- Glycerol 3-phosphate + itdcoa => Coenzyme A + 1itdecg3p in the cytosol. isotetradecanoyl glycerol 3 phosphate O acyltransferase (EC 2.3.1.15), encoded by Photobacterium_phosphoreum_S17_bc13__testmultiplegenomes.RAST.CDS.1919 or Photobacterium_phosphoreum_S17_bc13__testmultiplegenomes.RAST.CDS.1918.
- ATP + Coenzyme A + Fatty acid (Anteiso-C15:0) => Diphosphate + AMP + aipdcoa in the cytosol. FACOAL150anteiso (EC 6.2.1.3), encoded by Photobacterium_phosphoreum_S17_bc13__testmultiplegenomes.RAST.CDS.3107 or Photobacterium_phosphoreum_S17_bc13__testmultiplegenomes.RAST.CDS.2381 or Photobacterium_phosphoreum_S17_bc13__testmultiplegenomes.RAST.CDS.2946.
- Glycerol 3-phosphate + aipdcoa => Coenzyme A + 1aipdecg3p in the cytosol. anteisopentadecanoyl glycerol 3 phosphate O acyltransferase (EC 2.3.1.15), encoded by Photobacterium_phosphoreum_S17_bc13__testmultiplegenomes.RAST.CDS.1919 or Photobacterium_phosphoreum_S17_bc13__testmultiplegenomes.RAST.CDS.1918.
- ATP + Coenzyme A + Fatty acid (Iso-C15:0) => Diphosphate + AMP + ipdcoa in the cytosol. FACOAL150ISO (EC 6.2.1.3), encoded by Photobacterium_phosphoreum_S17_bc13__testmultiplegenomes.RAST.CDS.2946 or Photobacterium_phosphoreum_S17_bc13__testmultiplegenomes.RAST.CDS.2381 or Photobacterium_phosphoreum_S17_bc13__testmultiplegenomes.RAST.CDS.3107.
- Glycerol 3-phosphate + ipdcoa => Coenzyme A + 1ipdecg3p in the cytosol. isopentadecanoyl glycerol 3 phosphate O acyltransferase (EC 2.3.1.15), encoded by Photobacterium_phosphoreum_S17_bc13__testmultiplegenomes.RAST.CDS.1919 or Photobacterium_phosphoreum_S17_bc13__testmultiplegenomes.RAST.CDS.1918.
- ATP + Coenzyme A + Fatty acid (iso-C16:0) => Diphosphate + AMP + ihdcoa in the cytosol. FACOAL160ISO (EC 6.2.1.3), encoded by Photobacterium_phosphoreum_S17_bc13__testmultiplegenomes.RAST.CDS.2381 or Photobacterium_phosphoreum_S17_bc13__testmultiplegenomes.RAST.CDS.3107 or Photobacterium_phosphoreum_S17_bc13__testmultiplegenomes.RAST.CDS.2946.
- Glycerol 3-phosphate + ihdcoa => Coenzyme A + 1ihdecg3p in the cytosol. isohexadecanoyl glycerol 3 phosphate O acyltransferase (EC 2.3.1.15), encoded by Photobacterium_phosphoreum_S17_bc13__testmultiplegenomes.RAST.CDS.1919 or Photobacterium_phosphoreum_S17_bc13__testmultiplegenomes.RAST.CDS.1918.
- ATP + Coenzyme A + Fatty acid (Anteiso-C17:0) => Diphosphate + AMP + aihpdcoa in the cytosol. FACOAL170anteiso (EC 6.2.1.3), encoded by Photobacterium_phosphoreum_S17_bc13__testmultiplegenomes.RAST.CDS.2946 or Photobacterium_phosphoreum_S17_bc13__testmultiplegenomes.RAST.CDS.2381 or Photobacterium_phosphoreum_S17_bc13__testmultiplegenomes.RAST.CDS.3107.
- Glycerol 3-phosphate + aihpdcoa => Coenzyme A + 1aihpdecg3p in the cytosol. anteisoheptadecanoyl glycerol 3 phosphate O acyltransferase (EC 2.3.1.15), encoded by Photobacterium_phosphoreum_S17_bc13__testmultiplegenomes.RAST.CDS.1919 or Photobacterium_phosphoreum_S17_bc13__testmultiplegenomes.RAST.CDS.1918.
- ATP + Coenzyme A + Fatty acid (Iso-C17:0) => Diphosphate + AMP + ihpdcoa in the cytosol. FACOAL170ISO (EC 6.2.1.3), encoded by Photobacterium_phosphoreum_S17_bc13__testmultiplegenomes.RAST.CDS.3107 or Photobacterium_phosphoreum_S17_bc13__testmultiplegenomes.RAST.CDS.2381 or Photobacterium_phosphoreum_S17_bc13__testmultiplegenomes.RAST.CDS.2946.
- Glycerol 3-phosphate + ihpdcoa => Coenzyme A + 1ihpdecg3p in the cytosol. isoheptadecanoyl glycerol 3 phosphate O acyltransferase (EC 2.3.1.15), encoded by Photobacterium_phosphoreum_S17_bc13__testmultiplegenomes.RAST.CDS.1919 or Photobacterium_phosphoreum_S17_bc13__testmultiplegenomes.RAST.CDS.1918.
- H+ + Nicotinamide adenine dinucleotide - reduced + 2-C-methyl-D-erythritol 2,4-cyclodiphosphate => H2O + Nicotinamide adenine dinucleotide + 1-hydroxy-2-methyl-2-(E)-butenyl 4-diphosphate in the cytosol. 2C methyl D erythritol 2 4 cyclodiphosphate dehydratase, encoded by unknown gene.
- 4-methyl-3-hydroxy-hexanoyl-ACP <=> H2O + 4mthex2eACP in the cytosol. 4 methyl 3 hydroxy hexanoyl ACP hydro lyase (EC 4.2.1.0), encoded by Photobacterium_phosphoreum_S17_bc13__testmultiplegenomes.RAST.CDS.1441 or Photobacterium_phosphoreum_S17_bc13__testmultiplegenomes.RAST.CDS.505.
- 6m3hocACP <=> H2O + 6mtoct2eACP in the cytosol. 6 methyl 3 hydroxy octanoyl ACP hydro lyase (EC 4.2.1.0), encoded by Photobacterium_phosphoreum_S17_bc13__testmultiplegenomes.RAST.CDS.505.
- 8m3hdcaACP <=> H2O + 8mtdec2eACP in the cytosol. 8 methyl 3 hydroxy decanoyl ACP hydro lyase (EC 4.2.1.0), encoded by Photobacterium_phosphoreum_S17_bc13__testmultiplegenomes.RAST.CDS.505.
- 10m3hddcaACP <=> H2O + 10mtddec2eACP in the cytosol. 10 methyl 3 hydroxy dodecanoyl ACP hydro lyase (EC 4.2.1.0), encoded by Photobacterium_phosphoreum_S17_bc13__testmultiplegenomes.RAST.CDS.1441 or Photobacterium_phosphoreum_S17_bc13__testmultiplegenomes.RAST.CDS.505.
- 12m3hmyrsACP <=> H2O + 12mtmrs2eACP in the cytosol. 12 methyl 3 hydroxy tetra decanoyl ACP hydro lyase (EC 4.2.1.0), encoded by Photobacterium_phosphoreum_S17_bc13__testmultiplegenomes.RAST.CDS.505.
- 14m3hpalmACP <=> H2O + 14mtpalm2eACP in the cytosol. 14 methyl 3 hydroxy hexa decanoyl ACP hydro lyase (EC 4.2.1.0), encoded by Photobacterium_phosphoreum_S17_bc13__testmultiplegenomes.RAST.CDS.1441 or Photobacterium_phosphoreum_S17_bc13__testmultiplegenomes.RAST.CDS.505.
- 5m3hhexACP <=> H2O + 5mthex2eACP in the cytosol. 5 methyl 3 hydroxy hexanoyl ACP hydro lyase (EC 4.2.1.0), encoded by Photobacterium_phosphoreum_S17_bc13__testmultiplegenomes.RAST.CDS.1441 or Photobacterium_phosphoreum_S17_bc13__testmultiplegenomes.RAST.CDS.505.
- 7m3hocACP <=> H2O + 7mtoct2eACP in the cytosol. 7 methyl 3 hydroxy octanoyl ACP hydro lyase (EC 4.2.1.0), encoded by Photobacterium_phosphoreum_S17_bc13__testmultiplegenomes.RAST.CDS.1441 or Photobacterium_phosphoreum_S17_bc13__testmultiplegenomes.RAST.CDS.505.
- 9m3hdcaACP <=> H2O + 9mtdec2eACP in the cytosol. 9 methyl 3 hydroxy decanoyl ACP hydro lyase (EC 4.2.1.0), encoded by Photobacterium_phosphoreum_S17_bc13__testmultiplegenomes.RAST.CDS.505.
- 11m3hddcaACP <=> H2O + 11mtddec2eACP in the cytosol. 11 methyl 3 hydroxy dodecanoyl ACP hydro lyase (EC 4.2.1.0), encoded by Photobacterium_phosphoreum_S17_bc13__testmultiplegenomes.RAST.CDS.505 or Photobacterium_phosphoreum_S17_bc13__testmultiplegenomes.RAST.CDS.1441.
- 13m3hmyrsACP <=> H2O + 13mtmrs2eACP in the cytosol. 13 methyl 3 hydroxy tetra decanoyl ACP hydro lyase (EC 4.2.1.0), encoded by Photobacterium_phosphoreum_S17_bc13__testmultiplegenomes.RAST.CDS.505.
- 15m3hpalmACP <=> H2O + 15mtpalm2eACP in the cytosol. 15 methyl 3 hydroxy hexa decanoyl ACP hydro lyase (EC 4.2.1.0), encoded by Photobacterium_phosphoreum_S17_bc13__testmultiplegenomes.RAST.CDS.505 or Photobacterium_phosphoreum_S17_bc13__testmultiplegenomes.RAST.CDS.1441.
- Coenzyme A + Myristoyl-ACP (n-C14:0ACP) <=> Tetradecanoyl-CoA (n-C14:0CoA) + ACP in the cytosol. Acyl carrier protein acetyltransferase, encoded by Photobacterium_phosphoreum_S17_bc13__testmultiplegenomes.RAST.CDS.1045.
- H+ + Coenzyme A + Octadecanoyl-ACP (n-C18:0ACP) <=> ACP + Stearoyl-CoA (n-C18:0CoA) in the cytosol. stearyl ACP acyl carrier protein transferase (EC 2.3.1.3), encoded by Photobacterium_phosphoreum_S17_bc13__testmultiplegenomes.RAST.CDS.1045.
- ATP + ACP + Tetradecenoate (n-C14:1) => 2 H+ + Diphosphate + AMP + Cis-tetradec-7-enoyl-[acyl-carrier protein] (n-C14:1) in the cytosol. acyl acyl carrier protein synthetase n C14 1 (EC 6.2.1.20), encoded by Photobacterium_phosphoreum_S17_bc13__testmultiplegenomes.RAST.CDS.3189 or Photobacterium_phosphoreum_S17_bc13__testmultiplegenomes.RAST.CDS.1043 or Photobacterium_phosphoreum_S17_bc13__testmultiplegenomes.RAST.CDS.3188.
- 2 H+ + Glycerol 3-phosphate + Cis-tetradec-7-enoyl-[acyl-carrier protein] (n-C14:1) => ACP + 1-tetradec-7-enoyl-sn-glycerol 3-phosphate in the cytosol. glycerol 3 phosphate acyltransferase C14 1 (EC 2.3.1.15), encoded by (Photobacterium_phosphoreum_S17_bc13__testmultiplegenomes.RAST.CDS.1919 or Photobacterium_phosphoreum_S17_bc13__testmultiplegenomes.RAST.CDS.1918) or (Photobacterium_phosphoreum_S17_bc13__testmultiplegenomes.RAST.CDS.3189 or Photobacterium_phosphoreum_S17_bc13__testmultiplegenomes.RAST.CDS.3188 or Photobacterium_phosphoreum_S17_bc13__testmultiplegenomes.RAST.CDS.1043).
- H2O + 1-tetradec-7-enoyl-sn-glycerol 3-phosphate => 2 H+ + Glycerol 3-phosphate + Tetradecenoate (n-C14:1) in the cytosol. Lysophospholipase L1 2 acylglycerophosphotidate n C14 1 periplasm (EC 3.1.1.5), encoded by Photobacterium_phosphoreum_S17_bc13__testmultiplegenomes.RAST.CDS.4295 or Photobacterium_phosphoreum_S17_bc13__testmultiplegenomes.RAST.CDS.1945 or Photobacterium_phosphoreum_S17_bc13__testmultiplegenomes.RAST.CDS.4296.
- Glycerol 3-phosphate + Dodecanoyl-ACP (n-C12:0ACP) => ACP + 1-dodecanoyl-sn-glycerol 3-phosphate in the cytosol. glycerol 3 phosphate acyltransferase C12 0 (EC 2.3.1.15), encoded by (Photobacterium_phosphoreum_S17_bc13__testmultiplegenomes.RAST.CDS.1919 or Photobacterium_phosphoreum_S17_bc13__testmultiplegenomes.RAST.CDS.1918) or (Photobacterium_phosphoreum_S17_bc13__testmultiplegenomes.RAST.CDS.1043 or Photobacterium_phosphoreum_S17_bc13__testmultiplegenomes.RAST.CDS.3188 or Photobacterium_phosphoreum_S17_bc13__testmultiplegenomes.RAST.CDS.3189).
- H2O + 1-dodecanoyl-sn-glycerol 3-phosphate <=> H+ + Glycerol 3-phosphate + Dodecanoate (n-C12:0) in the cytosol. Lysophospholipase L1 2 acylglycerophosphotidate n C12 0 periplasm (EC 3.1.1.5), encoded by Photobacterium_phosphoreum_S17_bc13__testmultiplegenomes.RAST.CDS.4296 or Photobacterium_phosphoreum_S17_bc13__testmultiplegenomes.RAST.CDS.1945 or Photobacterium_phosphoreum_S17_bc13__testmultiplegenomes.RAST.CDS.4295.
- ATP + ACP + Dodecanoate (n-C12:0) => H+ + Diphosphate + AMP + Dodecanoyl-ACP (n-C12:0ACP) in the cytosol. laurate acyl carrier protein ligase (EC 6.2.1.20), encoded by (Photobacterium_phosphoreum_S17_bc13__testmultiplegenomes.RAST.CDS.3189 or Photobacterium_phosphoreum_S17_bc13__testmultiplegenomes.RAST.CDS.1043 or Photobacterium_phosphoreum_S17_bc13__testmultiplegenomes.RAST.CDS.3188) or (Photobacterium_phosphoreum_S17_bc13__testmultiplegenomes.RAST.CDS.1198 or Photobacterium_phosphoreum_S17_bc13__testmultiplegenomes.RAST.CDS.4167).
- H2O + 1-Acyl-sn-glycero-3-phosphoethanolamine (n-C12:0) <=> H+ + Sn-Glycero-3-phosphoethanolamine + Dodecanoate (n-C12:0) in the cytosol. Lysophospholipase L1 2 acylglycerophosphoethanolamine n C12 0 periplasm (EC 3.1.1.5), encoded by Photobacterium_phosphoreum_S17_bc13__testmultiplegenomes.RAST.CDS.4296 or Photobacterium_phosphoreum_S17_bc13__testmultiplegenomes.RAST.CDS.1945 or Photobacterium_phosphoreum_S17_bc13__testmultiplegenomes.RAST.CDS.4295.
- H2O + 1-Acyl-sn-glycero-3-phosphoglycerol (n-C12:0) <=> H+ + Dodecanoate (n-C12:0) + Glycerophosphoglycerol in the cytosol. Lysophospholipase L1 2 acylglycerophosphoglycerol n C12 0 periplasm (EC 3.1.1.5), encoded by Photobacterium_phosphoreum_S17_bc13__testmultiplegenomes.RAST.CDS.4296 or Photobacterium_phosphoreum_S17_bc13__testmultiplegenomes.RAST.CDS.4295 or Photobacterium_phosphoreum_S17_bc13__testmultiplegenomes.RAST.CDS.1945.
- H2O + 2-dodecanoyl-sn-glycerol 3-phosphate <=> 2 H+ + Glycerol 3-phosphate + Dodecanoate (n-C12:0) in the cytosol. Lysophospholipase L2 2 acylglycerophosphotidate n C12 0 (EC 3.1.1.5), encoded by Photobacterium_phosphoreum_S17_bc13__testmultiplegenomes.RAST.CDS.1945 or Photobacterium_phosphoreum_S17_bc13__testmultiplegenomes.RAST.CDS.4295 or Photobacterium_phosphoreum_S17_bc13__testmultiplegenomes.RAST.CDS.4296.
- H2O + 2-Acyl-sn-glycero-3-phosphoethanolamine (n-C12:0) <=> H+ + Sn-Glycero-3-phosphoethanolamine + Dodecanoate (n-C12:0) in the cytosol. Lysophospholipase L2 2 acylglycerophosphoethanolamine n C12 0 (EC 3.1.1.5), encoded by Photobacterium_phosphoreum_S17_bc13__testmultiplegenomes.RAST.CDS.4296 or Photobacterium_phosphoreum_S17_bc13__testmultiplegenomes.RAST.CDS.4295 or Photobacterium_phosphoreum_S17_bc13__testmultiplegenomes.RAST.CDS.1945.
- H2O + 2-Acyl-sn-glycero-3-phosphoglycerol (n-C12:0) <=> H+ + Dodecanoate (n-C12:0) + Glycerophosphoglycerol in the cytosol. Lysophospholipase L2 2 acylglycerophosphoglycerol n C12 0 (EC 3.1.1.5), encoded by Photobacterium_phosphoreum_S17_bc13__testmultiplegenomes.RAST.CDS.4295 or Photobacterium_phosphoreum_S17_bc13__testmultiplegenomes.RAST.CDS.1945 or Photobacterium_phosphoreum_S17_bc13__testmultiplegenomes.RAST.CDS.4296.
- H2O + Glycerophosphoglycerol => H+ + Glycerol 3-phosphate + Glycerol in the cytosol. Glycerophosphodiester phosphodiesterase (EC 3.1.4.46), encoded by Photobacterium_phosphoreum_S17_bc13__testmultiplegenomes.RAST.CDS.3618.
- Glycerol 3-phosphate + Myristoyl-ACP (n-C14:0ACP) => ACP + 1-tetradecanoyl-sn-glycerol 3-phosphate in the cytosol. glycerol 3 phosphate acyltransferase C14 0 (EC 2.3.1.15), encoded by Photobacterium_phosphoreum_S17_bc13__testmultiplegenomes.RAST.CDS.1919 or Photobacterium_phosphoreum_S17_bc13__testmultiplegenomes.RAST.CDS.1918.
- H+ + Myristoyl-ACP (n-C14:0ACP) + 1-tetradecanoyl-sn-glycerol 3-phosphate => ACP + 1,2-ditetradecanoyl-sn-glycerol 3-phosphate in the cytosol. 1 tetradecanoyl sn glycerol 3 phosphate O acyltransferase n C14 0 (EC 2.3.1.51), encoded by Photobacterium_phosphoreum_S17_bc13__testmultiplegenomes.RAST.CDS.2414 or Photobacterium_phosphoreum_S17_bc13__testmultiplegenomes.RAST.CDS.2413.
- ATP + Hexadecanoate (n-C16:0) + ACP => 2 H+ + Diphosphate + AMP + Palmitoyl-ACP (n-C16:0ACP) in the cytosol. palmitate acyl carrier protein ligase (EC 6.2.1.20), encoded by Photobacterium_phosphoreum_S17_bc13__testmultiplegenomes.RAST.CDS.1198 or Photobacterium_phosphoreum_S17_bc13__testmultiplegenomes.RAST.CDS.4167.
- Palmitoyl-ACP (n-C16:0ACP) + Malonyl-[acyl-carrier protein] => CO2 + ACP + 3ooctdecACP in the cytosol. 3 Oxooctodecanoyl ACP malonyl acyl carrier protein C acyltransferase decarboxylating (EC 2.3.1.0), encoded by Photobacterium_phosphoreum_S17_bc13__testmultiplegenomes.RAST.CDS.1238 or (Photobacterium_phosphoreum_S17_bc13__testmultiplegenomes.RAST.CDS.1042 or Photobacterium_phosphoreum_S17_bc13__testmultiplegenomes.RAST.CDS.3700) or Photobacterium_phosphoreum_S17_bc13__testmultiplegenomes.RAST.CDS.3200 or Photobacterium_phosphoreum_S17_bc13__testmultiplegenomes.RAST.CDS.3186.
- H+ + Nicotinamide adenine dinucleotide phosphate - reduced + 3ooctdecACP <=> Nicotinamide adenine dinucleotide phosphate + 3hoctdecACP in the cytosol. 3 Hydroxyoctodecanoyl ACP NADP plus oxidoreductase (EC 1.1.1.0), encoded by Photobacterium_phosphoreum_S17_bc13__testmultiplegenomes.RAST.CDS.1044.
- 3hoctdecACP <=> H2O + Trans-octadec-2-enoyl-[acyl-carrier protein] in the cytosol. trans Octodec 2 enoyl ACP hydro lyase (EC 4.2.1.0), encoded by Photobacterium_phosphoreum_S17_bc13__testmultiplegenomes.RAST.CDS.1441.
- (R)-3-Hydroxyoctadecanoyl-[acyl-carrier protein] <=> H2O + Trans-octadec-2-enoyl-[acyl-carrier protein] in the cytosol. 3 hydroxyacyl acyl carrier protein dehydratase n C18 0 (EC 4.2.1.61), encoded by Photobacterium_phosphoreum_S17_bc13__testmultiplegenomes.RAST.CDS.1441.
- ATP + ACP + Hexadecenoate (n-C16:1) => 2 H+ + Diphosphate + AMP + Cis-hexadec-9-enoyl-[acyl-carrier protein] (n-C16:1) in the cytosol. acyl acyl carrier protein synthetase n C16 1 (EC 6.2.1.20), encoded by (Photobacterium_phosphoreum_S17_bc13__testmultiplegenomes.RAST.CDS.4167 or Photobacterium_phosphoreum_S17_bc13__testmultiplegenomes.RAST.CDS.1198) or (Photobacterium_phosphoreum_S17_bc13__testmultiplegenomes.RAST.CDS.3188 or Photobacterium_phosphoreum_S17_bc13__testmultiplegenomes.RAST.CDS.1043 or Photobacterium_phosphoreum_S17_bc13__testmultiplegenomes.RAST.CDS.3189).
- 2 H+ + Glycerol 3-phosphate + Cis-hexadec-9-enoyl-[acyl-carrier protein] (n-C16:1) => ACP + 1-hexadec-9-enoyl-sn-glycerol 3-phosphate in the cytosol. glycerol 3 phosphate acyltransferase C16 1 (EC 2.3.1.15), encoded by Photobacterium_phosphoreum_S17_bc13__testmultiplegenomes.RAST.CDS.1919 or Photobacterium_phosphoreum_S17_bc13__testmultiplegenomes.RAST.CDS.1918.
- H2O + 1-hexadec-9-enoyl-sn-glycerol 3-phosphate <=> 2 H+ + Glycerol 3-phosphate + Hexadecenoate (n-C16:1) in the cytosol. Lysophospholipase L1 2 acylglycerophosphotidate n C16 1 periplasm (EC 3.1.1.5), encoded by Photobacterium_phosphoreum_S17_bc13__testmultiplegenomes.RAST.CDS.4295 or Photobacterium_phosphoreum_S17_bc13__testmultiplegenomes.RAST.CDS.1945 or Photobacterium_phosphoreum_S17_bc13__testmultiplegenomes.RAST.CDS.4296.
- 2 H+ + Glycerol 3-phosphate + Palmitoyl-ACP (n-C16:0ACP) => ACP + 1-hexadecanoyl-sn-glycerol 3-phosphate in the cytosol. glycerol 3 phosphate acyltransferase C16 0 (EC 2.3.1.15), encoded by (Photobacterium_phosphoreum_S17_bc13__testmultiplegenomes.RAST.CDS.1919 or Photobacterium_phosphoreum_S17_bc13__testmultiplegenomes.RAST.CDS.1918) or (Photobacterium_phosphoreum_S17_bc13__testmultiplegenomes.RAST.CDS.1043 or Photobacterium_phosphoreum_S17_bc13__testmultiplegenomes.RAST.CDS.3188 or Photobacterium_phosphoreum_S17_bc13__testmultiplegenomes.RAST.CDS.3189).